Organism: Methanobrevibacter gottschalkii DSM 11977. Proteins placed by automatic annotation (unreviewed entries).

Sub-pathway: cyclic 2,3-diphosphoglycerate from 2-phospho-D-glycerate
Step 1 of 2: 2-phosphoglycerate kinase (EC 2.7.2.16). Genes: pgk2 (EDC42_0927, A0A3N5B1Z2)
  (2R)-2-phosphoglycerate + ATP = (2R)-2,3-bisphosphoglycerate + ADP + H(+) [RHEA:42408]

Pathway: cyclic 2,3-diphosphoglycerate biosynthesis (thermoadapter biosynthesis) in Methanobrevibacter gottschalkii DSM 11977.
